D-alanine biosynthesis in Roseicella frigidaeris

Class: Amino-acid biosynthesis. Proteins placed by automatic annotation (unreviewed entries).

Sub-pathway: D-alanine from L-alanine
Step 1 of 1: alanine racemase (EC 5.1.1.1). Genes: alr (DOO78_01385, A0A327MDS6)
  L-alanine = D-alanine [RHEA:20249]
